Pathway: Bacterial chemotaxis - Francisella tularensis subsp. novicida U112
KEGG pathway ftn02030
Organism: Francisella tularensis subsp. novicida U112 (Prokaryotes > Bacteria > other Gammaproteobacteria > Francisella)
Projected from a reference pathway through KEGG orthologs, so not all of it need apply to this organism.
Class: Cellular Processes > Cell motility

Genes:
- FTN_0455: CheB methylesterase/CheR methyltransferase [K13924; EC 2.1.1.80, 3.1.1.61]
